Protein homeostasis > ubiquitin-proteasome system > membrane-associated protein degradation > ER-associated protein degradation (ERAD) > substrate processing > E4 multiubiquitination enzyme (UFD2)
Schrenkiella parvula, MapMan bin assignment (PLAZA 5.0)

Identifier: 19.2.4.2.3.1
Parent bin: Protein homeostasis > ubiquitin-proteasome system > membrane-associated protein degradation > ER-associated protein degradation (ERAD) > substrate processing

Genes assigned to this bin (1):
- Sp6g28690
